# Carbon fixation pathways in prokaryotes - Flavobacterium branchiophilum
KEGG pathway fbr00720
Organism: Flavobacterium branchiophilum (Prokaryotes > Bacteria > Bacteroidota > Flavobacterium)
The steps and any description are KEGG's general ones. This genome's genes are matched to them by orthology.
Only part of this genome's gene assignments is listed here.
Class: Metabolism > Energy metabolism

Carbon fixation is an important pathway for autotrophs living in various environments. Plants and cyanobacteria fix CO2 as organic compounds using solar energy mainly by the reductive pentose phosphate cycle (also called Calvin cycle, Calvin-Benson cycle, or Calvin-Benson-Bassham cycle). There are, at least, five additional carbon fixation pathways known to exist in autotrophic bacteria and archaea, which differ in reducing compounds, energy source, and oxygen sensitivity of enzymes. (i) The reductive citric acid cycle (Arnon-Buchanan cycle) is found in microaerophiles and anaerobes, such as green sulfur bacteria. In one complete turn of this cycle, four molecules of CO2 are fixed by the enzymes that are sensitive to oxygen, resulting in the production of one molecule of oxaloacetate, which is itself an intermediate of the cycle. (ii) The reductive acetyl-CoA pathway (Wood-Ljungdahl pathway) is found in strictly anaerobic bacteria and archaea (Proteobacteria, Planctomycetes, Spirochaetes, and Euryarchaeota), some of which are methane-forming. A bifunctional enzyme, carbon monoxide dehydrogenase/acetyl-CoA synthase, catalyzes the reactions from CO2 to CO and from CO2 to a methyl group, and then to generate acetyl-CoA. (iii) The 3-hydroxypropionate bicycle is found in some green non-sulphur bacteria of the family Chloroflexaceae. In one complete turn of this bicycle, three molecules of bicarbonate are converted into one molecule of pyruvate. In addition, this bicycle provides the secondary benefit of useful intermediates for biosynthesis: acetyl-CoA, glyoxylate, and succinyl-CoA. (iv) The hydroxypropionate-hydroxybutyrate cycle is found in aerobic Crenarchaeota, Acidianus, Metallosphaera, and Sulfolobales. Some of the intermediates and the carboxylation reactions are the same as in the 3-hydroxypropionate bicycle. One complete turn of this cycle generates two molecules of acetyl-CoA, one of which is reutilized in the the cycle and the other is removed for cell material biosynthesis. (v) The dicarboxylate-hydroxybutyrate cycle was named after its intermediates: succinate (a kind of dicarboxylate) and hydroxybutyrate. This cycle has been found only in Ignicoccus hospitals, a strictly anaerobic hyperthermophilic archaea. Recent genome study suggests that this cycle may exist in Desulfurococcales (to which Ignicoccus belongs) and Thermoproteales (a taxon close to the origin of archaea). The first half of the cycle, from acetyl-CoA to succinate-CoA, corresponds to the reductive citric acid cycle and the latter half of the cycle, from succinate-CoA to two molecules of acetyl-CoA, corresponds to the hydroxypropionate-hydroxybutyrate cycle.

## Reductive citrate cycle (Arnon-Buchanan cycle) (module M00173, partly present)
Step 1: Acetyl-CoA => Pyruvate. Reaction R01196 or R10866.
Step 2: Pyruvate => Phosphoenolpyruvate. Reaction R00199 or R00206.
Step 3: Phosphoenolpyruvate => Oxaloacetate. Orthophosphate + Oxaloacetate <=> H2O + Phosphoenolpyruvate + CO2 (R00345, EC 4.1.1.31). Catalysed by phosphoenolpyruvate carboxylase: ppc (FBFL15_1657).
Step 4: Oxaloacetate => (S)-Malate. (S)-Malate + NAD+ <=> Oxaloacetate + NADH + H+ (R00342, EC 1.1.1.37). Catalysed by malate dehydrogenase: mdh (FBFL15_1825).
Step 5: (S)-Malate <=> Fumarate. (S)-Malate <=> Fumarate + H2O (R01082, EC 4.2.1.2). Catalysed by fumarate hydratase, class I: fumA (FBFL15_0324).
Step 6: Fumarate <=> Succinate. Quinone + Succinate <=> Hydroquinone + Fumarate (R02164, EC 1.3.5.1). Catalysed by succinate dehydrogenase flavoprotein subunit: sdhA (FBFL15_0103); succinate dehydrogenase iron-sulfur subunit: sdhB (FBFL15_0104); succinate dehydrogenase cytochrome b subunit: sdhC (FBFL15_0102).
Step 7: Succinate => Succinyl-CoA. ATP + Succinate + CoA <=> ADP + Orthophosphate + Succinyl-CoA (R00405, EC 6.2.1.5). Catalysed by succinyl-CoA synthetase alpha subunit: sucD (FBFL15_2079); succinyl-CoA synthetase beta subunit: sucC (FBFL15_1971).
Step 8: Succinyl-CoA => 2-Oxoglutarate. Reaction R01197.
Step 9: 2-Oxoglutarate => Isocitrate. Isocitrate + NADP+ <=> 2-Oxoglutarate + CO2 + NADPH + H+ (R00267, EC 1.1.1.42). Catalysed by isocitrate dehydrogenase: icd (FBFL15_2973).
Step 10: Isocitrate => cis-Aconitate. Isocitrate <=> cis-Aconitate + H2O (R01900, EC 4.2.1.3). Catalysed by aconitate hydratase 2 / 2-methylisocitrate dehydratase: acnB (FBFL15_2157).
Step 11: cis-Aconitate => Citrate. Citrate <=> cis-Aconitate + H2O (R01325, EC 4.2.1.3). Catalysed by aconitate hydratase 2 / 2-methylisocitrate dehydratase: acnB.
Step 12: Citrate => (3S)-Citryl-CoA. Reaction R01322.
Step 13: (3S)-Citryl-CoA => Oxaloacetate + Acetyl-CoA. Reaction R00354.

## Further reactions
- Acetyl-CoA => Malonyl-CoA. ATP + Acetyl-CoA + HCO3- <=> ADP + Orthophosphate + Malonyl-CoA (R00742, EC 6.4.1.2). Catalysed by acetyl-CoA carboxylase, biotin carboxylase subunit: accC (FBFL15_0285); acetyl-CoA carboxylase carboxyl transferase subunit alpha: accA (FBFL15_1301); acetyl-CoA carboxylase carboxyl transferase subunit beta: accD (FBFL15_0552); acetyl-CoA carboxylase biotin carboxyl carrier protein: accB (FBFL15_0284).
- (S)-Methylmalonyl-CoA => (R)-Methylmalonyl-CoA. (R)-Methylmalonyl-CoA <=> (S)-Methylmalonyl-CoA (R02765, EC 5.1.99.1). Catalysed by methylmalonyl-CoA/ethylmalonyl-CoA epimerase: FBFL15_0325.
- (R)-Methylmalonyl-CoA <=> Succinyl-CoA (R00833, EC 5.4.99.2). Catalysed by methylmalonyl-CoA mutase: mutB (FBFL15_0759), mutA (FBFL15_0760).
- Acetoacetyl-CoA => Acetyl-CoA. 2 Acetyl-CoA <=> CoA + Acetoacetyl-CoA (R00238, EC 2.3.1.9). Catalysed by acetyl-CoA C-acetyltransferase: mvaC (FBFL15_1291).
- 10-Formyltetrahydrofolate => 5,10-Methenyltetrahydrofolate. 5,10-Methenyltetrahydrofolate + H2O <=> 10-Formyltetrahydrofolate + H+ (R01655, EC 3.5.4.9). Catalysed by methylenetetrahydrofolate dehydrogenase (NADP+) / methenyltetrahydrofolate cyclohydrolase: folD (FBFL15_2342).
- 5,10-Methenyltetrahydrofolate => 5,10-Methylenetetrahydrofolate. 5,10-Methylenetetrahydrofolate + NADP+ <=> 5,10-Methenyltetrahydrofolate + NADPH (R01220, EC 1.5.1.5). Catalysed by methylenetetrahydrofolate dehydrogenase (NADP+) / methenyltetrahydrofolate cyclohydrolase: folD.
- 5,10-Methylenetetrahydrofolate => 5-Methyltetrahydrofolate. 5-Methyltetrahydrofolate + NAD+ <=> 5,10-Methylenetetrahydrofolate + NADH + H+ (R07168, EC 1.5.1.54). Catalysed by methylenetetrahydrofolate reductase (NADH): metF (FBFL15_2611).
- Acetate => Acetyl-CoA. ATP + Acetate + CoA <=> AMP + Diphosphate + Acetyl-CoA (R00235, EC 6.2.1.1). Catalysed by acetyl-CoA synthetase: acsA (FBFL15_1793).
